Siroheme biosynthesis in Sulfidibacter corallicola

Class: Porphyrin-containing compound metabolism. Proteins placed by automatic annotation (unreviewed entries).

Sub-pathway: sirohydrochlorin from precorrin-2
Step 1 of 1: precorrin-2 dehydrogenase (EC 1.3.1.76). Genes: J3U87_32740 (A0A8A4TN75), J3U87_13770 (A0A8A4TWG4)
  precorrin-2 + NAD(+) = sirohydrochlorin + NADH + 2 H(+) [RHEA:15613]
